Organism: Halobacteriovorax marinus SJ. Proteins placed by automatic annotation (unreviewed entries).

Sub-pathway: CTP from cytidine
Step 1 of 3: uridine/cytidine kinase (EC 2.7.1.48). Genes: udk (BMS_0073, E1X258)
  cytidine + ATP = CMP + ADP + H(+) [RHEA:24674]
  uridine + ATP = UMP + ADP + H(+) [RHEA:16825]

Pathway: CTP biosynthesis via salvage pathway (pyrimidine metabolism) in Halobacteriovorax marinus SJ.
